Organism: Maribacter vaceletii. Proteins placed by automatic annotation (unreviewed entries).

Sub-pathway: AMP from ADP
Step 1 of 1: adenylate kinase (EC 2.7.4.3). Genes: adk (CLV91_0107, A0A495EAW3)
  AMP + ATP = 2 ADP [RHEA:12973]

Sub-pathway: AMP from adenine
Step 1 of 1: adenine phosphoribosyltransferase (EC 2.4.2.7). Genes: apt (CLV91_2499, A0A495E787)
  AMP + diphosphate = 5-phospho-alpha-D-ribose 1-diphosphate + adenine [RHEA:16609]

Pathway: AMP biosynthesis via salvage pathway (purine metabolism) in Maribacter vaceletii.
